A pathway in Sus scrofa.

Interactions:
- (GNA11, GPR40) leads to (PLCH1, PLCD3, PLCG2, PLCD1, PLCZ1, PLCB1, PLCE1, PLCL1, PLCB2, PLCB3, PLCG1) (PMID 24051395, 23631851)
- (PLCH1, PLCD3, PLCG2, PLCD1, PLCZ1, PLCB1, PLCE1, PLCL1, PLCB2, PLCB3, PLCG1) leads to DAG (PMID 24051395, 23631851)
- (PLCH1, PLCD3, PLCG2, PLCD1, PLCZ1, PLCB1, PLCE1, PLCL1, PLCB2, PLCB3, PLCG1) leads to Inositol 3-phosphate (PMID 24051395, 23631851)
- DAG leads to PKD1 (PMID 24051395, 23631851)
- PKD1 leads to Unknown target genes (PMID 24051395, 23631851)
- Unknown target genes leads to F-actin remodeling enables insulin exocytosis (PMID 24051395, 23631851)
- Inositol 3-phosphate leads to ITPR3 [endoplasmic reticulum] (PMID 24051395, 23631851)
- ITPR3 [endoplasmic reticulum] leads to Ca²⁺ [endoplasmic reticulum] (PMID 24051395, 23631851)
- Ca²⁺ [endoplasmic reticulum] leads to Insulin exocytosis (PMID 24051395, 23631851)

Genes and proteins (14): PLCH1, PLCD3, PLCG2, PKD1, ITPR3, PLCD1, PLCZ1, PLCB1, GNA11, PLCE1, PLCL1, PLCB2, PLCB3, PLCG1

Metabolites: Inositol 3-phosphate (CHEBI:16595), DAG (CHEBI:18035), Ca²⁺ (CHEBI:29108)

Pathway name: GPR40 role in insulin secretion
Organism: Sus scrofa. WikiPathways WP3958.
This pathway was inferred from Homo sapiens pathway WP3958.gpml (WP3958_r140057) with a 87.0% conversion rate.
Classified as: type B pancreatic cell; insulin secretion pathway; signaling pathway; G protein mediated signaling pathway

G-protein-coupled receptor GPR40 (also known as Free fatty acid receptor 1, FFAR1) is a seven trans-membrane domain receptor which is predominantly expressed in pancreatic beta cells. It plays an essential role in fatty acid amplification of glucose-induced insulin secretion. GPR40 agonists are in second phase of preclinical trials for treatment of diabetes because of their role in improved glucose control. 
 
Binding of free fatty acids to GPR40 initiates a downstream signaling cascade which involves activation of a transducer protein, guanine nucleotide-binding protein subunit alpha-11 (GNA11). Next, phospholipase C (PLC) hormone is activated.  This hydrolyzes membrane phospholipids such as phosphatidylinositol-4-5-biphosphate into second messenger molecules inositol-1-4-5-triphosphate (IP3) and diacylglycerol (DAG). 

IP3 initiates calcium efflux from endoplasmic reticulum and increase intracellular calcium concentration.  Increased intracellular calcium concentration is involved in activating the insulin exocytosis machinery. DAG on the other hand activates PKD1. PKD1 initiates F-actin remodeling and supports the second phase of insulin exocytosis.

Diagram labels: Pancreatic beta cell; Phospholipase C; Insulin containing vesicle; F-actin filaments; Endoplasmic reticulum
References:
- Poitout V et al. (2013) Modulating GPR40: therapeutic promise and potential in diabetes . PMID 24051395
- Mancini AD et al. (2013) The fatty acid receptor FFA1/GPR40 a decade later: how much do we know? Mancini AD1, Poitout V. . PMID 23631851